L-leucine biosynthesis in Xenorhabdus thuongxuanensis

Class: Amino-acid biosynthesis. Proteins placed by automatic annotation (unreviewed entries).

Sub-pathway: L-leucine from 3-methyl-2-oxobutanoate
Step 1 of 4: 2-isopropylmalate synthase (EC 2.3.3.13). Genes: leuA (Xentx_01038, A0A1Q5U690)
  3-methyl-2-oxobutanoate + acetyl-CoA + H2O = (2S)-2-isopropylmalate + CoA + H(+) [RHEA:21524]
Step 3 of 4: 3-isopropylmalate dehydrogenase (EC 1.1.1.85). Genes: leuB (Xentx_01037, A0A1Q5U683)
  (2R,3S)-3-isopropylmalate + NAD(+) = 4-methyl-2-oxopentanoate + CO2 + NADH [RHEA:32271]
Step 4 of 4: branched-chain-amino-acid transaminase (EC 2.6.1.42). Genes: ilvE (Xentx_02657, A0A1Q5TX10)
  L-leucine + 2-oxoglutarate = 4-methyl-2-oxopentanoate + L-glutamate [RHEA:18321]
  L-valine + 2-oxoglutarate = 3-methyl-2-oxobutanoate + L-glutamate [RHEA:24813]
  L-isoleucine + 2-oxoglutarate = (S)-3-methyl-2-oxopentanoate + L-glutamate [RHEA:24801]
